Organism: Acinetobacter courvalinii. Proteins placed by automatic annotation (unreviewed entries).

Sub-pathway: L-glutamate 5-semialdehyde from L-glutamate
Step 1 of 2: glutamate 5-kinase (EC 2.7.2.11). Genes: proB (F888_03074, N9MDI2)
  L-glutamate + ATP = L-glutamyl 5-phosphate + ADP [RHEA:14877]
Step 2 of 2: glutamate-5-semialdehyde dehydrogenase (EC 1.2.1.41). Genes: proA (F888_01009, N9P3C9)
  L-glutamate 5-semialdehyde + phosphate + NADP(+) = L-glutamyl 5-phosphate + NADPH + H(+) [RHEA:19541]

Sub-pathway: L-proline from L-glutamate 5-semialdehyde
Step 1 of 1: pyrroline-5-carboxylate reductase (EC 1.5.1.2). Genes: proC (F888_01151, N9Q1N0)
  L-proline + NAD(+) = (S)-1-pyrroline-5-carboxylate + NADH + 2 H(+) [RHEA:14105]
  L-proline + NADP(+) = (S)-1-pyrroline-5-carboxylate + NADPH + 2 H(+) [RHEA:14109]

Pathway: L-proline biosynthesis (amino-acid biosynthesis) in Acinetobacter courvalinii.
